A KEGG organism pathway
Organism: Deinococcus sonorensis (Prokaryotes > Bacteria > Deinococcota > Deinococcus)
Genes are placed on KEGG's reference pathway by orthology. The organism may not use every step.
Only part of this genome's gene assignments is listed here.

## Reaction sequence 1 (genes listed for only part of it)
1. L-Glutamate => N-Acetyl-L-glutamate. Acetyl-CoA + L-Glutamate <=> CoA + N-Acetyl-L-glutamate (R00259, EC 2.3.1.1). Catalysed by glutamate N-acetyltransferase / amino-acid N-acetyltransferase: argJ (ABOD76_17080).
2. N-Acetyl-L-glutamate => N-Acetyl-L-glutamate 5-phosphate. ATP + N-Acetyl-L-glutamate <=> ADP + N-Acetyl-L-glutamate 5-phosphate (R02649, EC 2.7.2.8). Catalysed by acetylglutamate kinase: argB (ABOD76_08455).
3. N-Acetyl-L-glutamate 5-phosphate => N-Acetyl-L-glutamate 5-semialdehyde. N-Acetyl-L-glutamate 5-semialdehyde + Orthophosphate + NADP+ <=> N-Acetyl-L-glutamate 5-phosphate + NADPH + H+ (R03443, EC 1.2.1.38). Catalysed by N-acetyl-gamma-glutamyl-phosphate reductase: argC (ABOD76_17085).
4. N-Acetyl-L-glutamate 5-semialdehyde => N-Acetylornithine. Reaction R02283.
5. N-Acetylornithine <=> L-Ornithine. N-Acetylornithine + L-Glutamate <=> L-Ornithine + N-Acetyl-L-glutamate (R02282, EC 2.3.1.35). Catalysed by glutamate N-acetyltransferase / amino-acid N-acetyltransferase: argJ.

## Reaction sequence 2 (genes listed for only part of it)
1. Ammonia => L-Glutamine. ATP + L-Glutamate + Ammonia <=> ADP + Orthophosphate + L-Glutamine (R00253, EC 6.3.1.2). Catalysed by glutamine synthetase: glnA (ABOD76_14170), ABOD76_20370.
2. L-Glutamine => Carbamoyl phosphate. 2 ATP + L-Glutamine + HCO3- + H2O <=> 2 ADP + Orthophosphate + L-Glutamate + Carbamoyl phosphate (R00575, EC 6.3.5.5). Catalysed by carbamoyl-phosphate synthase large subunit: carB (ABOD76_15680); carbamoyl-phosphate synthase small subunit: carA (ABOD76_15740).
3. Carbamoyl phosphate => L-Citrulline. Carbamoyl phosphate + L-Ornithine <=> Orthophosphate + L-Citrulline (R01398, EC 2.1.3.3). Catalysed by ornithine carbamoyltransferase: argF (ABOD76_17095).
4. L-Citrulline => N-(L-Arginino)succinate. Reaction R01954.
5. N-(L-Arginino)succinate => L-Arginine. Reaction R01086.
6. L-Arginine => CO2 + Ammonia. Reaction R13308.

## Further reactions
L-Arginine => L-Ornithine + Urea. L-Arginine + H2O <=> L-Ornithine + Urea (R00551, EC 3.5.3.1). Catalysed by arginase: rocF (ABOD76_06890).
LysW-L-glutamyl 5-phosphate => LysW-L-glutamate 5-semialdehyde. LysW-L-glutamyl 5-phosphate + NADPH + H+ <=> LysW-L-glutamate 5-semialdehyde + NADP+ + Orthophosphate (R10931, EC 1.2.1.106). Catalysed by [amino group carrier protein]-6-phospho-L-2-aminoadipate/5-phospho-L-glutamate reductase: argC (ABOD76_16800).
L-Glutamine => Ammonia. L-Glutamine + H2O <=> L-Glutamate + Ammonia (R00256, EC 3.5.1.2, 6.3.5.5). Catalysed by carbamoyl-phosphate synthase large subunit: carB; carbamoyl-phosphate synthase small subunit: carA; phosphoribosylformylglycinamidine synthase subunit PurQ / glutaminase: purQ (ABOD76_07050).

This pathway is Arginine biosynthesis - Deinococcus sonorensis.
KEGG pathway dsc00220
Class: Metabolism > Amino acid metabolism
